Organism: Brassica oleracea
Source: MapMan bin assignment (PLAZA 5.0)

Genes assigned to this bin (14):
BolC3t18533H, BolC1t03716H, BolC7t46447H, BolC1t00103H, BolC7t45098H, BolC9t59581H, BolC5t29669H, BolC4t26809H, BolC7t43014H, BolC1t00467H, BolC8t52381H, BolC6t38221H, BolC3t12979H, BolC6t40247H

MapMan bin: Protein modification > phosphorylation > CAMK protein kinase superfamily > SNF1-related protein kinase (SnRK2)
Identifier: 18.4.5.2
Parent bin: Protein modification > phosphorylation > CAMK protein kinase superfamily
